Carbohydrate metabolism > sucrose metabolism > biosynthesis
Medicago truncatula, MapMan bin assignment (PLAZA 5.0)

Identifier: 3.1.2
Parent bin: Carbohydrate metabolism > sucrose metabolism
Child terms with annotated genes: Carbohydrate metabolism > sucrose metabolism > biosynthesis > cytosolic triose-phosphate isomerase (1); Carbohydrate metabolism > sucrose metabolism > biosynthesis > cytosolic fructose-bisphosphate aldolase (4); Carbohydrate metabolism > sucrose metabolism > biosynthesis > cytosolic fructose-1,6-bisphosphatase (2); Carbohydrate metabolism > sucrose metabolism > biosynthesis > cytosolic phosphoglucose isomerase (1); Carbohydrate metabolism > sucrose metabolism > biosynthesis > cytosolic phosphoglucomutase (1); Carbohydrate metabolism > sucrose metabolism > biosynthesis > cytosolic UDP-glucose pyrophosphorylase (5); Carbohydrate metabolism > sucrose metabolism > biosynthesis > sucrose-phosphate synthase (3); Carbohydrate metabolism > sucrose metabolism > biosynthesis > sucrose-phosphate phosphatase (2)

Carbohydrate metabolism > sucrose metabolism > biosynthesis > cytosolic triose-phosphate isomerase (1):
- Medtr2g096940

Carbohydrate metabolism > sucrose metabolism > biosynthesis > cytosolic fructose-bisphosphate aldolase (4):
Medtr1g061050, Medtr5g069050, Medtr5g069055, Medtr5g096670

Carbohydrate metabolism > sucrose metabolism > biosynthesis > cytosolic fructose-1,6-bisphosphatase (2):
- Medtr2g008030
- Medtr6g035305

Carbohydrate metabolism > sucrose metabolism > biosynthesis > cytosolic phosphoglucose isomerase (1):
Medtr6g009330

Carbohydrate metabolism > sucrose metabolism > biosynthesis > cytosolic phosphoglucomutase (1):
Medtr8g104540

Carbohydrate metabolism > sucrose metabolism > biosynthesis > cytosolic UDP-glucose pyrophosphorylase (5):
Medtr3g064490 Medtr5g099590 Medtr5g077000 Medtr3g064480 Medtr3g118200

Carbohydrate metabolism > sucrose metabolism > biosynthesis > sucrose-phosphate synthase (3):
- Medtr3g047380
- Medtr4g115620
- Medtr5g091340

Carbohydrate metabolism > sucrose metabolism > biosynthesis > sucrose-phosphate phosphatase (2):
Medtr1g040560, Medtr1g054980
